Cell wall organisation > cutin and suberin > cuticular lipid formation > alkane-forming pathway > CER1-CER3 alkane-forming complex > aldehyde-generating component CER3
Avicennia marina, MapMan bin assignment (PLAZA 5.0)

Identifier: 21.9.1.7.1.2
Parent bin: Cell wall organisation > cutin and suberin > cuticular lipid formation > alkane-forming pathway > CER1-CER3 alkane-forming complex

Genes assigned to this bin (4):
- MSTRG.11216
- MSTRG.19673
- MSTRG.4657
- MSTRG.6178
